Organism: Calamus simplicifolius
Source: MapMan bin assignment (PLAZA 5.0)

Genes assigned to this bin (2):
- CALSI_Maker00022451
- CALSI_Maker00040236

MapMan bin: Protein biosynthesis > translation initiation > mRNA loading > eIF4F mRNA unwinding complex > component eIF4G
Identifier: 17.4.2.3.2
Parent bin: Protein biosynthesis > translation initiation > mRNA loading > eIF4F mRNA unwinding complex
